# Nucleotide metabolism > purines > ribonucleotide (RN) anabolism > N-succinyl 5-aminoimidazole-4-carboxamide RN synthase

Organism: Eucalyptus grandis
Source: MapMan bin assignment (PLAZA 5.0)

Genes assigned to this bin (1):
- LOC104448005 (phosphoribosylaminoimidazole-succinocarboxamide synthase, chloroplastic)

Identifier: 6.1.1.7
Parent bin: Nucleotide metabolism > purines > ribonucleotide (RN) anabolism
